# Secondary metabolism > terpenoids > methylerythritol phosphate (MEP) pathway > 1-deoxy-d-xylulose 5-phosphate import > D-xylulose kinase

Organism: Brassica napus
Source: MapMan bin assignment (PLAZA 5.0)

Genes assigned to this bin (2):
- A06p20550
- C03p71250

Identifier: 9.1.2.1.1
Parent bin: Secondary metabolism > terpenoids > methylerythritol phosphate (MEP) pathway > 1-deoxy-d-xylulose 5-phosphate import
